# Other glycan degradation - Trypanosoma cruzi
KEGG pathway tcr00511
Organism: Trypanosoma cruzi (Eukaryotes > Protists > Euglenozoa > Kinetoplasts)
Derived from the reference map by orthology, which does not show that the pathway is active here.
Class: Metabolism > Glycan biosynthesis and metabolism

[Genes]
506195.120: lysosomal alpha-mannosidase precursor [K12311; EC 3.2.1.24]
506407.10: lysosomal alpha-mannosidase precursor [K12311; EC 3.2.1.24]

[Related pathways]
N-Glycan biosynthesis
